Phenylalanine, tyrosine and tryptophan biosynthesis in Aeromonas bestiarum
Subsystem of Aeromonas_bestiarum_S24_bc24_testmultiplegenomes (TheMEMOLab/SalmonMicrobialGenomeAtlas_SMGA), a genome-scale metabolic model of Aeromonas bestiarum. It holds 19 reactions and 18 genes.
The model file names no subsystems; reactions are grouped by the subsystem or pathway that their identifiers have in BiGG, VMH, KEGG or MetaCyc, so a group may be only a fragment of its pathway.

reaction | equation | compartment | EC | gene rule | PMID
R_rxn00525: L arogenate NAD plus oxidoreductase | NAD+ + L-Arogenate -> CO2 + NADH + L-Tyrosine | cytosol | 1.3.1.43, 1.3.1.79 | Aeromonas_bestiarum_S24_bc24__testmultiplegenomes.RAST.CDS.3399 | -
R_rxn01332: Phosphoenolpyruvate D erythrose 4 phosphate C 1 carboxyvinyltransferase phosphate hydrolysing 2 carboxy 2 oxoethyl forming | H2O + Phosphoenolpyruvate + D-Erythrose 4-phosphate -> Phosphate + 2-Dehydro-3-deoxy-D-arabino-heptonate 7-phosphate | cytosol | 2.5.1.54, 4.1.2.15 | Aeromonas_bestiarum_S24_bc24__testmultiplegenomes.RAST.CDS.3121 or Aeromonas_bestiarum_S24_bc24__testmultiplegenomes.RAST.CDS.2003 or Aeromonas_bestiarum_S24_bc24__testmultiplegenomes.RAST.CDS.2322 or Aeromonas_bestiarum_S24_bc24__testmultiplegenomes.RAST.CDS.3400 | -
R_rxn02212: 2 Dehydro 3 deoxy D arabino heptonate 7 phosphate phosphate lyase cyclyzing | 2-Dehydro-3-deoxy-D-arabino-heptonate 7-phosphate -> Phosphate + 3-Dehydroquinate | cytosol | 4.2.3.4 | Aeromonas_bestiarum_S24_bc24__testmultiplegenomes.RAST.CDS.1805 | -
R_rxn02213: 3 Dehydroquinate hydro lyase | 3-Dehydroquinate -> H2O + 3-Dehydroshikimate | cytosol | 4.2.1.10 | Aeromonas_bestiarum_S24_bc24__testmultiplegenomes.RAST.CDS.1652 | -
R_rxn01740: Shikimate NADP plus 3 oxidoreductase | NADP+ + Shikimate <-> H+ + NADPH + 3-Dehydroshikimate | cytosol | 1.1.1.25, 1.1.1.282 | Aeromonas_bestiarum_S24_bc24__testmultiplegenomes.RAST.CDS.438 | -
R_rxn01739: ATP shikimate 3 phosphotransferase | ATP + Shikimate -> H+ + ADP + Shikimate 5-phosphate | cytosol | 2.7.1.71 | Aeromonas_bestiarum_S24_bc24__testmultiplegenomes.RAST.CDS.1804 | -
R_rxn02476: Phosphoenolpyruvate 3 phosphoshikimate 5 O 1 carboxyvinyl transferase | Phosphoenolpyruvate + Shikimate 5-phosphate <-> Phosphate + 5-O-(1-Carboxyvinyl)-3-phosphoshikimate | cytosol | 2.5.1.19 | Aeromonas_bestiarum_S24_bc24__testmultiplegenomes.RAST.CDS.3399 or Aeromonas_bestiarum_S24_bc24__testmultiplegenomes.RAST.CDS.3122 | -
R_rxn01255: 5 O 1 Carboxyvinyl 3 phosphoshikimate phosphate lyase chorismate forming | 5-O-(1-Carboxyvinyl)-3-phosphoshikimate -> Phosphate + Chorismate | cytosol | 4.2.3.5 | Aeromonas_bestiarum_S24_bc24__testmultiplegenomes.RAST.CDS.2778 | -
R_rxn00726: chorismate pyruvate lyase amino accepting anthranilate forming | Ammonium + Chorismate -> H2O + H+ + Pyruvate + Anthranilate | cytosol | 4.1.3.27 | Aeromonas_bestiarum_S24_bc24__testmultiplegenomes.RAST.CDS.2075 and Aeromonas_bestiarum_S24_bc24__testmultiplegenomes.RAST.CDS.2076 | -
R_rxn00791: N 5 Phospho D ribosylanthranilate pyrophosphate phosphoribosyl transferase | 5-Phospho-alpha-D-ribose 1-diphosphate + Anthranilate -> H+ + Diphosphate + N-(5-Phospho-D-ribosyl)anthranilate | cytosol | 2.4.2.18 | Aeromonas_bestiarum_S24_bc24__testmultiplegenomes.RAST.CDS.2074 | -
R_rxn02508: N 5 Phospho beta D ribosylanthranilate ketol isomerase | N-(5-Phospho-D-ribosyl)anthranilate <-> 1-(2-Carboxyphenylamino)-1-deoxy-D-ribulose 5-phosphate | cytosol | 5.3.1.24 | Aeromonas_bestiarum_S24_bc24__testmultiplegenomes.RAST.CDS.2073 | -
R_rxn02507: 1 2 Carboxyphenylamino 1 deoxy D ribulose 5 phosphate carboxy lyasecyclizing | H+ + 1-(2-Carboxyphenylamino)-1-deoxy-D-ribulose 5-phosphate -> H2O + CO2 + C'-(3-Indolyl)-glycerol 3-phosphate | cytosol | 4.1.1.48 | Aeromonas_bestiarum_S24_bc24__testmultiplegenomes.RAST.CDS.2073 | -
R_rxn01682: 1S 2R 1 C indol 3 ylglycerol 3 phosphate D glyceraldehyde 3 phosphate lyase | C'-(3-Indolyl)-glycerol 3-phosphate <-> Indole + Glyceraldehyde 3-phosphate | cytosol | 4.1.2.8, 4.2.1.20 | Aeromonas_bestiarum_S24_bc24__testmultiplegenomes.RAST.CDS.2072 and Aeromonas_bestiarum_S24_bc24__testmultiplegenomes.RAST.CDS.2071 | -
R_rxn00474: L serine hydro lyase adding indole L tryptophan forming | L-Serine + Indole -> H2O + L-Tryptophan | cytosol | 4.2.1.122, 4.2.1.20 | Aeromonas_bestiarum_S24_bc24__testmultiplegenomes.RAST.CDS.2072 and Aeromonas_bestiarum_S24_bc24__testmultiplegenomes.RAST.CDS.2071 | -
R_rxn00727: Chorismate pyruvate lyase amino accepting | L-Glutamine + Chorismate -> H+ + Pyruvate + L-Glutamate + Anthranilate | cytosol | 4.1.3.27 | Aeromonas_bestiarum_S24_bc24__testmultiplegenomes.RAST.CDS.2076 and Aeromonas_bestiarum_S24_bc24__testmultiplegenomes.RAST.CDS.2075 | -
R_rxn01256: Chorismate pyruvatemutase | Chorismate -> Prephenate | cytosol | 5.4.99.5 | (Aeromonas_bestiarum_S24_bc24__testmultiplegenomes.RAST.CDS.4063 or Aeromonas_bestiarum_S24_bc24__testmultiplegenomes.RAST.CDS.3399) or Aeromonas_bestiarum_S24_bc24__testmultiplegenomes.RAST.CDS.4063 | -
R_rxn01000: prephenate hydro lyase decarboxylating phenylpyruvate forming | H+ + Prephenate -> H2O + CO2 + Phenylpyruvate | cytosol | 4.2.1.51, 4.2.1.91 | (Aeromonas_bestiarum_S24_bc24__testmultiplegenomes.RAST.CDS.4063 or Aeromonas_bestiarum_S24_bc24__testmultiplegenomes.RAST.CDS.3399) or Aeromonas_bestiarum_S24_bc24__testmultiplegenomes.RAST.CDS.4063 | -
R_rxn01268: Prephenate NAD plus oxidoreductasedecarboxylating | NAD+ + Prephenate -> CO2 + NADH + 3-(4-Hydroxyphenyl)pyruvate | cytosol | 1.3.1.12 | Aeromonas_bestiarum_S24_bc24__testmultiplegenomes.RAST.CDS.3399 or Aeromonas_bestiarum_S24_bc24__testmultiplegenomes.RAST.CDS.3122 | -
R_rxn01269: Prephenate NADP plus oxidoreductasedecarboxylating | NADP+ + Prephenate -> CO2 + NADPH + 3-(4-Hydroxyphenyl)pyruvate | cytosol | 1.3.1.13 | Aeromonas_bestiarum_S24_bc24__testmultiplegenomes.RAST.CDS.3399 | -